Pyruvate metabolism - Anoxybacillus gonensis
KEGG pathway agn00620
Organism: Anoxybacillus gonensis (Prokaryotes > Bacteria > Bacilli > Anoxybacillus)
Derived from the reference map by orthology, which does not show that the pathway is active here.
Only part of this genome's gene assignments is listed here.
Class: Metabolism > Carbohydrate metabolism

Pyruvate oxidation, pyruvate => acetyl-CoA (module M00307, complete in this genome):
Step 1: Pyruvate + Thiamin diphosphate => 2-(alpha-Hydroxyethyl)thiamine diphosphate. Pyruvate + Thiamin diphosphate <=> 2-(alpha-Hydroxyethyl)thiamine diphosphate + CO2 (R00014, EC 1.2.4.1). Catalysed by pyruvate dehydrogenase E1 component subunit alpha: AFK25_04860; pyruvate dehydrogenase E1 component subunit beta: AFK25_04865.
Step 2: 2-(alpha-Hydroxyethyl)thiamine diphosphate + Enzyme N6-(lipoyl)lysine <=> [Dihydrolipoyllysine-residue acetyltransferase] S-acetyldihydrolipoyllysine + Thiamin diphosphate (R03270, EC 1.2.4.1). Catalysed by pyruvate dehydrogenase E1 component subunit alpha: AFK25_04860; pyruvate dehydrogenase E1 component subunit beta: AFK25_04865.
Step 3: [Dihydrolipoyllysine-residue acetyltransferase] S-acetyldihydrolipoyllysine <=> Acetyl-CoA + Enzyme N6-(dihydrolipoyl)lysine. Acetyl-CoA + Enzyme N6-(dihydrolipoyl)lysine <=> CoA + [Dihydrolipoyllysine-residue acetyltransferase] S-acetyldihydrolipoyllysine (R02569, EC 2.3.1.12). Catalysed by pyruvate dehydrogenase E2 component (dihydrolipoyllysine-residue acetyltransferase): AFK25_04870.
Alternative to steps 1-3: Pyruvate => Acetyl-CoA. Pyruvate + CoA + NAD+ <=> Acetyl-CoA + CO2 + NADH + H+ (R00209, EC 1.2.1.104). Catalysed by pyruvate dehydrogenase E1 component subunit alpha: AFK25_04860; pyruvate dehydrogenase E1 component subunit beta: AFK25_04865; dihydrolipoyl dehydrogenase: AFK25_04875, AFK25_09760; pyruvate dehydrogenase E2 component (dihydrolipoyllysine-residue acetyltransferase): AFK25_04870. Alternatively: 2 Reduced ferredoxin + Acetyl-CoA + CO2 + 2 H+ <=> 2 Oxidized ferredoxin + Pyruvate + CoA (R01196, EC 1.2.7.1, 1.2.7.11). Catalysed by pyruvate ferredoxin oxidoreductase alpha subunit: AFK25_07875; pyruvate ferredoxin oxidoreductase gamma subunit: AFK25_07880; 2-oxoglutarate/2-oxoacid ferredoxin oxidoreductase subunit alpha: AFK25_06755; 2-oxoglutarate/2-oxoacid ferredoxin oxidoreductase subunit beta: AFK25_06760.
Step 4: Enzyme N6-(dihydrolipoyl)lysine <=> Enzyme N6-(lipoyl)lysine. Enzyme N6-(dihydrolipoyl)lysine + NAD+ <=> Enzyme N6-(lipoyl)lysine + NADH + H+ (R07618, EC 1.8.1.4). Catalysed by dihydrolipoyl dehydrogenase: AFK25_04875, AFK25_09760.

Phosphate acetyltransferase-acetate kinase pathway, acetyl-CoA => acetate (module M00579, complete in this genome):
Step 1: Acetyl-CoA <=> Acetyl phosphate. Acetyl-CoA + Orthophosphate <=> CoA + Acetyl phosphate (R00230, EC 2.3.1.8). Catalysed by phosphate acetyltransferase: eutD (AFK25_14115).
Step 2: Acetyl phosphate <=> Acetate. ATP + Acetate <=> ADP + Acetyl phosphate (R00315, EC 2.7.2.1). Catalysed by acetate kinase: AFK25_11730.

Further reactions:
Oxaloacetate <=> (S)-Malate. (S)-Malate + NAD+ <=> Oxaloacetate + NADH + H+ (R00342, EC 1.1.1.37). Catalysed by malate dehydrogenase: AFK25_11605.
Phosphoenolpyruvate => Pyruvate. ATP + Pyruvate <=> ADP + Phosphoenolpyruvate (R00200, EC 2.7.1.40). Catalysed by pyruvate kinase: AFK25_11635.
Acetyl phosphate => Acetate. Acetyl phosphate + H2O <=> Acetate + Orthophosphate (R00317, EC 3.6.1.7). Catalysed by acylphosphatase: AFK25_01705.
Acetyl-CoA + Formate <=> Pyruvate. Acetyl-CoA + Formate <=> CoA + Pyruvate (R00212, EC 2.3.1.54). Catalysed by formate C-acetyltransferase: AFK25_14275.
Acetate <=> Acetyl adenylate. ATP + Acetate <=> Diphosphate + Acetyl adenylate (R00316, EC 6.2.1.1). Catalysed by acetyl-CoA synthetase: AFK25_11795, AFK25_11855.
Acetyl adenylate <=> Acetyl-CoA. Acetyl adenylate + CoA <=> AMP + Acetyl-CoA (R00236, EC 6.2.1.1). Catalysed by acetyl-CoA synthetase: AFK25_11795, AFK25_11855.
Acetyl-CoA => Acetoacetyl-CoA. 2 Acetyl-CoA <=> CoA + Acetoacetyl-CoA (R00238, EC 2.3.1.9). Catalysed by acetyl-CoA C-acetyltransferase: AFK25_14020.
Acetyl-CoA => (S)-Malate. (S)-Malate + CoA <=> Acetyl-CoA + H2O + Glyoxylate (R00472, EC 2.3.3.9). Catalysed by malate synthase: AFK25_06455.
(S)-Malate <=> Pyruvate. (S)-Malate + NAD+ <=> Pyruvate + CO2 + NADH + H+ (R00214, EC 1.1.1.38). Catalysed by malate dehydrogenase (oxaloacetate-decarboxylating): AFK25_04190, AFK25_11660.
Pyruvate => Oxaloacetate. ATP + Pyruvate + HCO3- <=> ADP + Orthophosphate + Oxaloacetate (R00344, EC 6.4.1.1). Catalysed by pyruvate carboxylase: AFK25_05000.
Acetyl-CoA => Malonyl-CoA. ATP + Acetyl-CoA + HCO3- <=> ADP + Orthophosphate + Malonyl-CoA (R00742, EC 6.4.1.2). Catalysed by acetyl-CoA carboxylase, biotin carboxylase subunit: AFK25_01015, AFK25_09855; acetyl-CoA carboxylase carboxyl transferase subunit alpha: AFK25_11645; acetyl-CoA carboxylase carboxyl transferase subunit beta: AFK25_11650.
Acetyl-CoA => alpha-Isopropylmalate. alpha-Isopropylmalate + CoA <=> Acetyl-CoA + 3-Methyl-2-oxobutanoic acid + H2O (R01213, EC 2.3.3.13). Catalysed by 2-isopropylmalate synthase: AFK25_11175.
Oxaloacetate <=> Phosphoenolpyruvate. ATP + Oxaloacetate <=> ADP + Phosphoenolpyruvate + CO2 (R00341, EC 4.1.1.49). Catalysed by phosphoenolpyruvate carboxykinase (ATP): AFK25_12095.
Phosphoenolpyruvate => Pyruvate. Nucleoside triphosphate + Pyruvate <=> NDP + Phosphoenolpyruvate (R02320, EC 2.7.1.40). Catalysed by pyruvate kinase: AFK25_11635.
(S)-Malate <=> Fumarate. (S)-Malate <=> Fumarate + H2O (R01082, EC 4.2.1.2). Catalysed by fumarate hydratase, class I: AFK25_01805.
(S)-Malate <=> Oxaloacetate. (S)-Malate + FAD <=> Oxaloacetate + FADH2 (R01257, EC 1.1.5.4). Catalysed by malate dehydrogenase (quinone): AFK25_06060.
(S)-Lactate <=> Pyruvate. (S)-Lactate + NAD+ <=> Pyruvate + NADH + H+ (R00703, EC 1.1.1.27). Catalysed by L-lactate dehydrogenase: AFK25_10110.
Acetaldehyde <=> Acetyl-CoA. Acetaldehyde + CoA + NAD+ <=> Acetyl-CoA + NADH + H+ (R00228, EC 1.2.1.10). Catalysed by acetaldehyde dehydrogenase / alcohol dehydrogenase: AFK25_14395.
Acetaldehyde <=> Acetate. Acetaldehyde + NAD+ + H2O <=> Acetate + NADH + H+ (R00710, EC 1.2.1.3). Catalysed by aldehyde dehydrogenase (NAD+): AFK25_01430.
Acetaldehyde <=> Acetate. Acetaldehyde + NADP+ + H2O <=> Acetate + NADPH + H+ (R00711, EC 1.2.1.-). Catalysed by aldehyde dehydrogenase: AFK25_06295.
Ethanol <=> Acetaldehyde. Ethanol + NAD+ <=> Acetaldehyde + NADH + H+ (R00754, EC 1.1.1.1). Catalysed by acetaldehyde dehydrogenase / alcohol dehydrogenase: AFK25_14395; alcohol dehydrogenase, propanol-preferring: AFK25_01850.
(R)-S-Lactoylglutathione => (R)-Lactate. (R)-S-Lactoylglutathione + H2O <=> Glutathione + (R)-Lactate (R01736, EC 3.1.2.6). Catalysed by hydroxyacylglutathione hydrolase: AFK25_10060.
Methylglyoxal <=> (S)-Lactaldehyde. (S)-Lactaldehyde + NADP+ <=> Methylglyoxal + NADPH + H+ (R02260, EC 1.1.1.283). Catalysed by methylglyoxal/glyoxal reductase: AFK25_08470.

Other genes on the map:
AFK25_03105: hypothetical protein [K29029; EC 5.3.2.2]

Modules complete in this genome:
Phosphate acetyltransferase-acetate kinase pathway, acetyl-CoA => acetate (M00579)
Pyruvate oxidation, pyruvate => acetyl-CoA (M00307)
